Organism: Helianthus annuus

Inferred computationally, by protein orthology, from the curated rice pathway; names of forms and residue numbers follow that pathway's proteins.

Steps in order:

(1) epsilon-ring hydroxylase
epsilon-carotene + O2 + hydrogen donor -> epsilon,epsilon-carotene-3-diol + H2O + hydrogen acceptor
Takes place in: cytosol
Catalysed by: LOC110882135
Followed by: step 2

(2) epsilon-ring hydroxylase
epsilon,epsilon-carotene-3-diol + O2 + hydrogen donor -> lactucaxanthin + H2O + hydrogen acceptor
Takes place in: cytosol
Catalysed by: LOC110882135

Genes (1): LOC110882135

Name of the pathway: Lactucaxanthin biosynthesis
Plant Reactome R-HAN-1119492; GO: xanthophyll biosynthetic process (GO:0016123)

Parent pathway: Secondary metabolism